Streptomycin biosynthesis in Thermococcus onnurineus NA1
Subsystem of KBase model GCF_000018365.1, a genome-scale metabolic model of Thermococcus onnurineus NA1. It holds 7 reactions and 6 genes.
The model file names no subsystems; reactions are grouped by the subsystem or pathway that their identifiers have in BiGG, VMH, KEGG or MetaCyc, so a group may be only a fragment of its pathway.

reaction | equation | compartment | EC | gene rule | PMID
dTTP:alpha-D-glucose-1-phosphate thymidylyltransferase | Glucose-1-phosphate + TTP ⇌ PPi + dTDPglucose | cytosol | 2.7.7.24 | TON_RS09380 and TON_RS09360 | -
dTDPglucose 4,6-hydro-lyase | dTDPglucose → H2O + dTDP-4-oxo-6-deoxy-D-glucose | cytosol | 4.2.1.46 | rfbB [TON_RS09385] | -
dTDP-4-dehydro-6-deoxy-D-glucose 3,5-epimerase | dTDP-4-oxo-6-deoxy-D-glucose ⇌ dTDP-4-oxo-L-rhamnose | cytosol | 5.1.3.13 | rfbC [TON_RS09410] | -
dTDP-6-deoxy-L-mannose:NADP+ 4-oxidoreductase | NADP + dTDP-rhamnose ⇌ NADPH + H+ + dTDP-4-oxo-L-rhamnose | cytosol | 1.1.1.133 | rfbD [TON_RS09425] | -
1D-myo-Inositol 3-phosphate phosphohydrolase | H2O + Inositol 3-phosphate → Phosphate + L-Inositol | cytosol | 3.1.3.25 | TON_RS05350 | -
myo-Inositol:NAD+ 2-oxidoreductase | NAD + L-Inositol → NADH + H+ + 2-Inosose | cytosol | 1.1.1.18 | - | -
ATP:D-glucose 6-phosphotransferase | ATP + D-Glucose → ADP + H+ + D-glucose-6-phosphate | cytosol | 2.7.1.1, 2.7.1.2 | - | -

Genes: rfbC, rfbB, TON_RS09380, TON_RS09360, TON_RS05350, rfbD